# GSMUA_Achr1G16280_001 targets

Organism: Musa acuminata
Source: PlantRegMap
Method: promoter scan with the factor's binding motif, no further support

Genes with the motif in their promoter (602):
GSMUA_Achr10G01820_001, GSMUA_Achr10G02500_001, GSMUA_Achr10G03030_001, GSMUA_Achr10G03080_001, GSMUA_Achr10G03383_001, GSMUA_Achr10G05170_001, GSMUA_Achr10G05720_001, GSMUA_Achr10G06380_001, GSMUA_Achr10G06670_001, GSMUA_Achr10G06760_001, GSMUA_Achr10G08760_001, GSMUA_Achr10G09100_001, GSMUA_Achr10G09890_001, GSMUA_Achr10G11740_001, GSMUA_Achr10G12360_001, GSMUA_Achr10G12370_001, GSMUA_Achr10G12850_001, GSMUA_Achr10G13170_001, GSMUA_Achr10G13840_001, GSMUA_Achr10G14400_001, GSMUA_Achr10G14760_001, GSMUA_Achr10G15060_001, GSMUA_Achr10G15080_001, GSMUA_Achr10G15270_001, GSMUA_Achr10G15280_001,
GSMUA_Achr10G17060_001, GSMUA_Achr10G17300_001, GSMUA_Achr10G17320_001, GSMUA_Achr10G18590_001, GSMUA_Achr10G19140_001, GSMUA_Achr10G19220_001, GSMUA_Achr10G19350_001, GSMUA_Achr10G19450_001, GSMUA_Achr10G20000_001, GSMUA_Achr10G20670_001, GSMUA_Achr10G20830_001, GSMUA_Achr10G22570_001, GSMUA_Achr10G22720_001, GSMUA_Achr10G23040_001, GSMUA_Achr10G23370_001, GSMUA_Achr10G23700_001, GSMUA_Achr10G24040_001, GSMUA_Achr10G25060_001, GSMUA_Achr10G25140_001, GSMUA_Achr10G25500_001, GSMUA_Achr10G26270_001, GSMUA_Achr10G27530_001, GSMUA_Achr10G27690_001, GSMUA_Achr10G27900_001, GSMUA_Achr10G28160_001,
GSMUA_Achr10G29280_001, GSMUA_Achr10G30760_001, GSMUA_Achr10G30850_001, GSMUA_Achr10G31350_001, GSMUA_Achr11G02070_001, GSMUA_Achr11G02420_001, GSMUA_Achr11G03420_001, GSMUA_Achr11G04600_001, GSMUA_Achr11G04860_001, GSMUA_Achr11G05150_001, GSMUA_Achr11G05880_001, GSMUA_Achr11G06060_001, GSMUA_Achr11G06230_001, GSMUA_Achr11G06290_001, GSMUA_Achr11G06780_001, GSMUA_Achr11G06900_001, GSMUA_Achr11G07720_001, GSMUA_Achr11G08080_001, GSMUA_Achr11G08262_001, GSMUA_Achr11G08440_001, GSMUA_Achr11G08780_001, GSMUA_Achr11G09970_001, GSMUA_Achr11G10250_001, GSMUA_Achr11G10460_001, GSMUA_Achr11G12000_001,
GSMUA_Achr11G12370_001, GSMUA_Achr11G12390_001, GSMUA_Achr11G12940_001, GSMUA_Achr11G13100_001, GSMUA_Achr11G14900_001, GSMUA_Achr11G15570_001, GSMUA_Achr11G15950_001, GSMUA_Achr11G15990_001, GSMUA_Achr11G16490_001, GSMUA_Achr11G16790_001, GSMUA_Achr11G17160_001, GSMUA_Achr11G17700_001, GSMUA_Achr11G17900_001, GSMUA_Achr11G17940_001, GSMUA_Achr11G18130_001, GSMUA_Achr11G18480_001, GSMUA_Achr11G19620_001, GSMUA_Achr11G19740_001, GSMUA_Achr11G20140_001, GSMUA_Achr11G21170_001, GSMUA_Achr11G21850_001, GSMUA_Achr11G22340_001, GSMUA_Achr11G22920_001, GSMUA_Achr11G23480_001, GSMUA_Achr11G23910_001,
GSMUA_Achr11G24320_001, GSMUA_Achr11G24850_001, GSMUA_Achr11G25380_001, GSMUA_Achr11G26110_001, GSMUA_Achr1G01580_001, GSMUA_Achr1G01650_001, GSMUA_Achr1G02783_001, GSMUA_Achr1G02784_001, GSMUA_Achr1G02785_001, GSMUA_Achr1G03030_001, GSMUA_Achr1G03300_001, GSMUA_Achr1G03340_001, GSMUA_Achr1G03350_001, GSMUA_Achr1G03640_001, GSMUA_Achr1G03680_001, GSMUA_Achr1G03980_001, GSMUA_Achr1G04540_001, GSMUA_Achr1G04660_001, GSMUA_Achr1G04902_001, GSMUA_Achr1G05060_001, GSMUA_Achr1G05160_001, GSMUA_Achr1G05710_001, GSMUA_Achr1G06060_001, GSMUA_Achr1G06780_001, GSMUA_Achr1G06790_001,
GSMUA_Achr1G07090_001, GSMUA_Achr1G08010_001, GSMUA_Achr1G08100_001, GSMUA_Achr1G08140_001, GSMUA_Achr1G09090_001, GSMUA_Achr1G09890_001, GSMUA_Achr1G13160_001, GSMUA_Achr1G16490_001, GSMUA_Achr1G17240_001, GSMUA_Achr1G17310_001, GSMUA_Achr1G17460_001, GSMUA_Achr1G19450_001, GSMUA_Achr1G19460_001, GSMUA_Achr1G19710_001, GSMUA_Achr1G19960_001, GSMUA_Achr1G20140_001, GSMUA_Achr1G21040_001, GSMUA_Achr1G23000_001, GSMUA_Achr1G23010_001, GSMUA_Achr1G23340_001, GSMUA_Achr1G23470_001, GSMUA_Achr1G23750_001, GSMUA_Achr1G24730_001, GSMUA_Achr1G25750_001, GSMUA_Achr1G26063_001,
GSMUA_Achr1G26920_001, GSMUA_Achr1G27510_001, GSMUA_Achr1G27810_001, GSMUA_Achr2G00770_001, GSMUA_Achr2G01320_001, GSMUA_Achr2G02470_001, GSMUA_Achr2G04110_001, GSMUA_Achr2G06500_001, GSMUA_Achr2G08240_001, GSMUA_Achr2G09020_001, GSMUA_Achr2G09870_001, GSMUA_Achr2G10580_001, GSMUA_Achr2G10880_001, GSMUA_Achr2G11060_001, GSMUA_Achr2G12210_001, GSMUA_Achr2G13330_001, GSMUA_Achr2G13360_001, GSMUA_Achr2G13540_001, GSMUA_Achr2G13580_001, GSMUA_Achr2G14470_001, GSMUA_Achr2G15280_001, GSMUA_Achr2G16370_001, GSMUA_Achr2G18110_001, GSMUA_Achr2G18150_001, GSMUA_Achr2G19630_001,
GSMUA_Achr2G21910_001, GSMUA_Achr2G22040_001, GSMUA_Achr2G22110_001, GSMUA_Achr2G22200_001, GSMUA_Achr2G22350_001, GSMUA_Achr2G23160_001, GSMUA_Achr3G00390_001, GSMUA_Achr3G00890_001, GSMUA_Achr3G00942_001, GSMUA_Achr3G01850_001, GSMUA_Achr3G02200_001, GSMUA_Achr3G02460_001, GSMUA_Achr3G02480_001, GSMUA_Achr3G02680_001, GSMUA_Achr3G02800_001, GSMUA_Achr3G03260_001, GSMUA_Achr3G03280_001, GSMUA_Achr3G05100_001, GSMUA_Achr3G05140_001, GSMUA_Achr3G06000_001, GSMUA_Achr3G06960_001, GSMUA_Achr3G08340_001, GSMUA_Achr3G08720_001, GSMUA_Achr3G09920_001, GSMUA_Achr3G10580_001,
GSMUA_Achr3G11610_001, GSMUA_Achr3G11900_001, GSMUA_Achr3G12080_001, GSMUA_Achr3G12340_001, GSMUA_Achr3G12710_001, GSMUA_Achr3G12720_001, GSMUA_Achr3G12760_001, GSMUA_Achr3G14970_001, GSMUA_Achr3G16040_001, GSMUA_Achr3G16700_001, GSMUA_Achr3G17140_001, GSMUA_Achr3G18220_001, GSMUA_Achr3G18660_001, GSMUA_Achr3G18760_001, GSMUA_Achr3G19410_001, GSMUA_Achr3G20390_001, GSMUA_Achr3G20890_001, GSMUA_Achr3G20900_001, GSMUA_Achr3G23450_001, GSMUA_Achr3G24350_001, GSMUA_Achr3G25070_001, GSMUA_Achr3G25190_001, GSMUA_Achr3G25200_001, GSMUA_Achr3G25210_001, GSMUA_Achr3G25500_001,
GSMUA_Achr3G25510_001, GSMUA_Achr3G25690_001, GSMUA_Achr3G26060_001, GSMUA_Achr3G26550_001, GSMUA_Achr3G26590_001, GSMUA_Achr3G26700_001, GSMUA_Achr3G28680_001, GSMUA_Achr3G28690_001, GSMUA_Achr3G28780_001, GSMUA_Achr3G29010_001, GSMUA_Achr3G32400_001, GSMUA_Achr4G00250_001, GSMUA_Achr4G00630_001, GSMUA_Achr4G00650_001, GSMUA_Achr4G00660_001, GSMUA_Achr4G01170_001, GSMUA_Achr4G02090_001, GSMUA_Achr4G02150_001, GSMUA_Achr4G02160_001, GSMUA_Achr4G02600_001, GSMUA_Achr4G03010_001, GSMUA_Achr4G03390_001, GSMUA_Achr4G04540_001, GSMUA_Achr4G04680_001, GSMUA_Achr4G05200_001,
GSMUA_Achr4G05780_001, GSMUA_Achr4G06522_001, GSMUA_Achr4G07350_001, GSMUA_Achr4G08140_001, GSMUA_Achr4G10160_001, GSMUA_Achr4G10550_001, GSMUA_Achr4G11720_001, GSMUA_Achr4G11750_001, GSMUA_Achr4G12730_001, GSMUA_Achr4G13460_001, GSMUA_Achr4G14530_001, GSMUA_Achr4G14750_001, GSMUA_Achr4G14870_001, GSMUA_Achr4G15920_001, GSMUA_Achr4G16030_001, GSMUA_Achr4G16930_001, GSMUA_Achr4G17190_001, GSMUA_Achr4G17360_001, GSMUA_Achr4G18150_001, GSMUA_Achr4G18830_001, GSMUA_Achr4G19050_001, GSMUA_Achr4G19340_001, GSMUA_Achr4G19530_001, GSMUA_Achr4G19800_001, GSMUA_Achr4G19960_001,
GSMUA_Achr4G20410_001, GSMUA_Achr4G21230_001, GSMUA_Achr4G22120_001, GSMUA_Achr4G22130_001, GSMUA_Achr4G22740_001, GSMUA_Achr4G23070_001, GSMUA_Achr4G23290_001, GSMUA_Achr4G25340_001, GSMUA_Achr4G25840_001, GSMUA_Achr4G26090_001, GSMUA_Achr4G26210_001, GSMUA_Achr4G26240_001, GSMUA_Achr4G26250_001, GSMUA_Achr4G26610_001, GSMUA_Achr4G27060_001, GSMUA_Achr4G28610_001, GSMUA_Achr4G28990_001, GSMUA_Achr4G29000_001, GSMUA_Achr4G30030_001, GSMUA_Achr4G31410_001, GSMUA_Achr4G32350_001, GSMUA_Achr4G33300_001, GSMUA_Achr4G33400_001, GSMUA_Achr5G00940_001, GSMUA_Achr5G01720_001,
GSMUA_Achr5G01940_001, GSMUA_Achr5G01970_001, GSMUA_Achr5G01990_001, GSMUA_Achr5G02520_001, GSMUA_Achr5G02560_001, GSMUA_Achr5G03600_001, GSMUA_Achr5G04460_001, GSMUA_Achr5G05020_001, GSMUA_Achr5G06460_001, GSMUA_Achr5G07870_001, GSMUA_Achr5G08180_001, GSMUA_Achr5G08530_001, GSMUA_Achr5G10590_001, GSMUA_Achr5G11190_001, GSMUA_Achr5G11260_001, GSMUA_Achr5G12730_001, GSMUA_Achr5G12790_001, GSMUA_Achr5G13850_001, GSMUA_Achr5G15500_001, GSMUA_Achr5G16360_001, GSMUA_Achr5G16640_001, GSMUA_Achr5G17340_001, GSMUA_Achr5G17360_001, GSMUA_Achr5G17980_001, GSMUA_Achr5G18080_001,
GSMUA_Achr5G18410_001, GSMUA_Achr5G18570_001, GSMUA_Achr5G19530_001, GSMUA_Achr5G21190_001, GSMUA_Achr5G21800_001, GSMUA_Achr5G21820_001, GSMUA_Achr5G22400_001, GSMUA_Achr5G24262_001, GSMUA_Achr5G24840_001, GSMUA_Achr5G24960_001, GSMUA_Achr5G26260_001, GSMUA_Achr5G26640_001, GSMUA_Achr5G26780_001, GSMUA_Achr5G27060_001, GSMUA_Achr5G27905_001, GSMUA_Achr5G28530_001, GSMUA_Achr5G28710_001, GSMUA_Achr6G00790_001, GSMUA_Achr6G00840_001, GSMUA_Achr6G01250_001, GSMUA_Achr6G01320_001, GSMUA_Achr6G02130_001, GSMUA_Achr6G05650_001, GSMUA_Achr6G05960_001, GSMUA_Achr6G06720_001,
GSMUA_Achr6G07230_001, GSMUA_Achr6G08410_001, GSMUA_Achr6G08490_001, GSMUA_Achr6G09930_001, GSMUA_Achr6G10680_001, GSMUA_Achr6G10730_001, GSMUA_Achr6G10860_001, GSMUA_Achr6G11130_001, GSMUA_Achr6G12970_001, GSMUA_Achr6G13820_001, GSMUA_Achr6G13830_001, GSMUA_Achr6G14330_001, GSMUA_Achr6G14450_001, GSMUA_Achr6G14900_001, GSMUA_Achr6G17690_001, GSMUA_Achr6G17880_001, GSMUA_Achr6G17890_001, GSMUA_Achr6G17960_001, GSMUA_Achr6G18110_001, GSMUA_Achr6G18590_001, GSMUA_Achr6G18610_001, GSMUA_Achr6G19400_001, GSMUA_Achr6G20840_001, GSMUA_Achr6G20970_001, GSMUA_Achr6G21340_001,
GSMUA_Achr6G22110_001, GSMUA_Achr6G23110_001, GSMUA_Achr6G23210_001, GSMUA_Achr6G23770_001, GSMUA_Achr6G24500_001, GSMUA_Achr6G24920_001, GSMUA_Achr6G25010_001, GSMUA_Achr6G25150_001, GSMUA_Achr6G25760_001, GSMUA_Achr6G25780_001, GSMUA_Achr6G26090_001, GSMUA_Achr6G26350_001, GSMUA_Achr6G26590_001, GSMUA_Achr6G26890_001, GSMUA_Achr6G27770_001, GSMUA_Achr6G28270_001, GSMUA_Achr6G29370_001, GSMUA_Achr6G29910_001, GSMUA_Achr6G30030_001, GSMUA_Achr6G30650_001, GSMUA_Achr6G30680_001, GSMUA_Achr6G31190_001, GSMUA_Achr6G31400_001, GSMUA_Achr6G32130_001, GSMUA_Achr6G32780_001,
GSMUA_Achr6G32790_001, GSMUA_Achr6G33730_001, GSMUA_Achr6G34720_001, GSMUA_Achr6G34900_001, GSMUA_Achr6G35660_001, GSMUA_Achr6G36920_001, GSMUA_Achr7G00250_001, GSMUA_Achr7G01170_001, GSMUA_Achr7G01940_001, GSMUA_Achr7G02000_001, GSMUA_Achr7G03130_001, GSMUA_Achr7G04000_001, GSMUA_Achr7G05290_001, GSMUA_Achr7G05540_001, GSMUA_Achr7G06120_001, GSMUA_Achr7G06400_001, GSMUA_Achr7G07330_001, GSMUA_Achr7G07550_001, GSMUA_Achr7G08060_001, GSMUA_Achr7G09550_001, GSMUA_Achr7G10230_001, GSMUA_Achr7G10470_001, GSMUA_Achr7G11440_001, GSMUA_Achr7G11690_001, GSMUA_Achr7G12200_001,
GSMUA_Achr7G12390_001, GSMUA_Achr7G12870_001, GSMUA_Achr7G12970_001, GSMUA_Achr7G13470_001, GSMUA_Achr7G14070_001, GSMUA_Achr7G14320_001, GSMUA_Achr7G15500_001, GSMUA_Achr7G15950_001, GSMUA_Achr7G16830_001, GSMUA_Achr7G17200_001, GSMUA_Achr7G18480_001, GSMUA_Achr7G19040_001, GSMUA_Achr7G19200_001, GSMUA_Achr7G20800_001, GSMUA_Achr7G21690_001, GSMUA_Achr7G22220_001, GSMUA_Achr7G22260_001, GSMUA_Achr7G22280_001, GSMUA_Achr7G22390_001, GSMUA_Achr7G23070_001, GSMUA_Achr7G23610_001, GSMUA_Achr7G26400_001, GSMUA_Achr7G26460_001, GSMUA_Achr8G00080_001, GSMUA_Achr8G02880_001,
GSMUA_Achr8G03020_001, GSMUA_Achr8G03510_001, GSMUA_Achr8G05500_001, GSMUA_Achr8G05540_001, GSMUA_Achr8G07002_001, GSMUA_Achr8G07010_001, GSMUA_Achr8G08620_001, GSMUA_Achr8G08760_001, GSMUA_Achr8G08900_001, GSMUA_Achr8G08910_001, GSMUA_Achr8G09330_001, GSMUA_Achr8G09370_001, GSMUA_Achr8G09540_001, GSMUA_Achr8G11200_001, GSMUA_Achr8G11950_001, GSMUA_Achr8G12010_001, GSMUA_Achr8G12780_001, GSMUA_Achr8G13250_001, GSMUA_Achr8G13590_001, GSMUA_Achr8G13592_001, GSMUA_Achr8G15150_001, GSMUA_Achr8G16010_001, GSMUA_Achr8G16720_001, GSMUA_Achr8G17250_001, GSMUA_Achr8G17630_001,
GSMUA_Achr8G17910_001, GSMUA_Achr8G18180_001, GSMUA_Achr8G18270_001, GSMUA_Achr8G18310_001, GSMUA_Achr8G18480_001, GSMUA_Achr8G18560_001, GSMUA_Achr8G18690_001, GSMUA_Achr8G19170_001, GSMUA_Achr8G19860_001, GSMUA_Achr8G20160_001, GSMUA_Achr8G20900_001, GSMUA_Achr8G20910_001, GSMUA_Achr8G21550_001, GSMUA_Achr8G22110_001, GSMUA_Achr8G23010_001, GSMUA_Achr8G24640_001, GSMUA_Achr8G24650_001, GSMUA_Achr8G24990_001, GSMUA_Achr8G25620_001, GSMUA_Achr8G26950_001, GSMUA_Achr8G27400_001, GSMUA_Achr8G27870_001, GSMUA_Achr8G28750_001, GSMUA_Achr8G29540_001, GSMUA_Achr8G29800_001,
GSMUA_Achr8G29810_001, GSMUA_Achr8G30630_001, GSMUA_Achr8G30860_001, GSMUA_Achr8G31520_001, GSMUA_Achr8G31550_001, GSMUA_Achr8G31570_001, GSMUA_Achr8G32020_001, GSMUA_Achr8G32490_001, GSMUA_Achr8G33040_001, GSMUA_Achr8G33260_001, GSMUA_Achr8G34490_001, GSMUA_Achr9G00250_001, GSMUA_Achr9G00730_001, GSMUA_Achr9G01580_001, GSMUA_Achr9G02390_001, GSMUA_Achr9G02770_001, GSMUA_Achr9G02800_001, GSMUA_Achr9G02920_001, GSMUA_Achr9G03030_001, GSMUA_Achr9G03840_001, GSMUA_Achr9G04080_001, GSMUA_Achr9G04130_001, GSMUA_Achr9G04470_001, GSMUA_Achr9G05820_001, GSMUA_Achr9G06870_001,
GSMUA_Achr9G07400_001, GSMUA_Achr9G07990_001, GSMUA_Achr9G11790_001, GSMUA_Achr9G12700_001, GSMUA_Achr9G13180_001, GSMUA_Achr9G13470_001, GSMUA_Achr9G13840_001, GSMUA_Achr9G13890_001, GSMUA_Achr9G14060_001, GSMUA_Achr9G14550_001, GSMUA_Achr9G14890_001, GSMUA_Achr9G14970_001, GSMUA_Achr9G15150_001, GSMUA_Achr9G15460_001, GSMUA_Achr9G15590_001, GSMUA_Achr9G17380_001, GSMUA_Achr9G18500_001, GSMUA_Achr9G19560_001, GSMUA_Achr9G20570_001, GSMUA_Achr9G21200_001, GSMUA_Achr9G22790_001, GSMUA_Achr9G23550_001, GSMUA_Achr9G23910_001, GSMUA_Achr9G26040_001, GSMUA_Achr9G26150_001,
GSMUA_Achr9G26320_001, GSMUA_Achr9G26650_001, GSMUA_Achr9G27080_001, GSMUA_Achr9G27730_001, GSMUA_Achr9G28680_001, GSMUA_Achr9G28970_001, GSMUA_Achr9G30030_001, GSMUA_AchrUn_randomG00020_001, GSMUA_AchrUn_randomG00090_001, GSMUA_AchrUn_randomG00480_001, GSMUA_AchrUn_randomG01300_001, GSMUA_AchrUn_randomG01910_001, GSMUA_AchrUn_randomG02120_001, GSMUA_AchrUn_randomG02230_001, GSMUA_AchrUn_randomG02390_001, GSMUA_AchrUn_randomG04460_001, GSMUA_AchrUn_randomG04490_001, GSMUA_AchrUn_randomG05000_001, GSMUA_AchrUn_randomG05770_001, GSMUA_AchrUn_randomG05940_001, GSMUA_AchrUn_randomG06160_001, GSMUA_AchrUn_randomG06612_001, GSMUA_AchrUn_randomG06630_001, GSMUA_AchrUn_randomG09064_001, GSMUA_AchrUn_randomG09960_001,
GSMUA_AchrUn_randomG10060_001, GSMUA_AchrUn_randomG10170_001, GSMUA_AchrUn_randomG10340_001, GSMUA_AchrUn_randomG12000_001, GSMUA_AchrUn_randomG13030_001, GSMUA_AchrUn_randomG13370_001, GSMUA_AchrUn_randomG15060_001, GSMUA_AchrUn_randomG15080_001, GSMUA_AchrUn_randomG15970_001, GSMUA_AchrUn_randomG16290_001, GSMUA_AchrUn_randomG18720_001, GSMUA_AchrUn_randomG19330_001, GSMUA_AchrUn_randomG20750_001, GSMUA_AchrUn_randomG21562_001, GSMUA_AchrUn_randomG21630_001, GSMUA_AchrUn_randomG22090_001, GSMUA_AchrUn_randomG22150_001, GSMUA_AchrUn_randomG22230_001, GSMUA_AchrUn_randomG22670_001, GSMUA_AchrUn_randomG23270_001, GSMUA_AchrUn_randomG24550_001, GSMUA_AchrUn_randomG25410_001, GSMUA_AchrUn_randomG25820_001, GSMUA_AchrUn_randomG25830_001, GSMUA_AchrUn_randomG26650_001,
GSMUA_AchrUn_randomG27000_001, GSMUA_AchrUn_randomG27560_001
